Glutathione metabolism in Massilia aurea

Class: Sulfur metabolism. Proteins placed by automatic annotation (unreviewed entries).

Member: gamma-glutamyltransferase (EC 2.3.2.2); glutathione gamma-glutamate hydrolase (EC 3.4.19.13). Genes: NM04_18050 (A0A422QHH8)
  an N-terminal (5-L-glutamyl)-[peptide] + an alpha-amino acid = 5-L-glutamyl amino acid + an N-terminal L-alpha-aminoacyl-[peptide] [RHEA:23904]
  glutathione + H2O = L-cysteinylglycine + L-glutamate [RHEA:28807]
  an S-substituted glutathione + H2O = an S-substituted L-cysteinylglycine + L-glutamate [RHEA:59468]
Member: gamma-glutamyltransferase (EC 2.3.2.2); glutathione gamma-glutamate hydrolase (EC 3.4.19.13). Genes: HD842_004288 (A0A7W9X435)
  an N-terminal (5-L-glutamyl)-[peptide] + an alpha-amino acid = 5-L-glutamyl amino acid + an N-terminal L-alpha-aminoacyl-[peptide] [RHEA:23904]
  an S-substituted glutathione + H2O = an S-substituted L-cysteinylglycine + L-glutamate [RHEA:59468]
  glutathione + H2O = L-cysteinylglycine + L-glutamate [RHEA:28807]
Member: glutathione gamma-glutamate hydrolase (EC 3.4.19.13); gamma-glutamyltransferase (EC 2.3.2.2). Genes: NM04_13935 (A0A422QJP7), HD842_000358 (A0A7W9U614)
  glutathione + H2O = L-cysteinylglycine + L-glutamate [RHEA:28807]
  an S-substituted glutathione + H2O = an S-substituted L-cysteinylglycine + L-glutamate [RHEA:59468]
  an N-terminal (5-L-glutamyl)-[peptide] + an alpha-amino acid = 5-L-glutamyl amino acid + an N-terminal L-alpha-aminoacyl-[peptide] [RHEA:23904]
